Pathway: Type II diabetes mellitus - Ochotona curzoniae (black-lipped pika)
KEGG pathway ocz04930
Organism: Ochotona curzoniae (black-lipped pika) (Eukaryotes > Animals > Mammals > Lagomorpha)
Genes are placed on KEGG's reference pathway by orthology. The organism may not use every step.
Class: Human Diseases > Endocrine and metabolic disease

Insulin resistance is strongly associated with type II diabetes. "Diabetogenic" factors including FFA, TNFalpha and cellular stress induce insulin resistance through inhibition of IRS1 functions. Serine/threonine phosphorylation, interaction with SOCS, regulation of the expression, modification of the cellular localization, and degradation represent the molecular mechanisms stimulated by them. Various kinases (ERK, JNK, IKKbeta, PKCzeta, PKCtheta and mTOR) are involved in this process. The development of type II diabetes requires impaired beta-cell function. Chronic hyperglycemia has been shown to induce multiple defects in beta-cells. Hyperglycemia has been proposed to lead to large amounts of reactive oxygen species (ROS) in beta-cells, with subsequent damage to cellular components including PDX-1. Loss of PDX-1, a critical regulator of insulin promoter activity, has also been proposed as an important mechanism leading to beta-cell dysfunction. Although there is little doubt as to the importance of genetic factors in type II diabetes, genetic analysis is difficult due to complex interaction among multiple susceptibility genes and between genetic and environmental factors. Genetic studies have therefore given very diverse results. Kir6.2 and IRS are two of the candidate genes. It is known that Kir6.2 and IRS play central roles in insulin secretion and insulin signal transmission, respectively.

Interactions and regulation (reference wiring, genes placed by orthology)
* ADIPOQ acts indirectly on SLC2A4.
* INS activates INSR.
* INSR activates IRS1 and IRS1 group (IRS1, IRS2, IRS4, 121151851 [IRS3]).
* INSR acts indirectly on MAPK3/MAPK1.
* IRS1 group activates PIK3CD group (PIK3CD, PIK3CA, PIK3CB, PIK3R1, PIK3R2, 121154758 [PIK3R1_2_3]).
* PIK3CD group acts indirectly on SLC2A4, MTOR and PRKCZ.
* PRKCZ inhibits IRS1 group by phosphorylation.
* MTOR inhibits IRS1 group by phosphorylation.
* IRS1 activates PIK3CD group.
* MAPK3/MAPK1 acts indirectly on IRS1 group.
* TNF acts indirectly on IKBKB, MAPK9/MAPK10/MAPK8 and MTOR.
* MAPK9/MAPK10/MAPK8 inhibits IRS1 group by phosphorylation.
* MAPK9/MAPK10/MAPK8 is linked to Fatty acid (relation type not given).
* IKBKB inhibits IRS1 group by phosphorylation.
* IKBKB is linked to Fatty acid (relation type not given).
* SOCS1 group (SOCS1, SOCS2, SOCS3, SOCS4) inhibits IRS1 group and INSR.
* PRKCE/PRKCD inhibits IRS1 group by phosphorylation.
* PRKCE/PRKCD is linked to D-Glucose (relation type not given).
* PDX1 induces expression of INS.
* ABCC8 is linked to ATP (relation type not given).
* ABCC8 acts indirectly on CACNA1A group (CACNA1A, CACNA1B, CACNA1C, CACNA1D, CACNA1E, CACNA1G, 121167446 [CACNA1C]).
* CACNA1A group is linked to INS via Calcium cation.
* KCNJ11 is linked to ATP and Potassium cation (relation type not given).
* KCNJ11 acts indirectly on CACNA1A group.
* MAFA induces expression of INS.
* SLC2A2 is linked to D-Glucose (relation type not given).
* HK3 group (HK3, HK1, HKDC1, HK2, GCK) is linked to D-Glucose (relation type not given).
* HK3 group acts indirectly on PKM/PKLR.
* PKM/PKLR is linked to Pyruvate (relation type not given).

Genes
* HK3 (121145222): (RefSeq) hexokinase-3 [K00844; EC 2.7.1.1]
* HK1 (121153373): (RefSeq) hexokinase-1 isoform X1 [K00844; EC 2.7.1.1]
* HKDC1 (121153493): (RefSeq) hexokinase HKDC1 [K00844; EC 2.7.1.1]
* HK2 (121165149): (RefSeq) hexokinase-2 [K00844; EC 2.7.1.1]
* PKM (121149375): (RefSeq) pyruvate kinase PKM isoform X1 [K00873; EC 2.7.1.40]
* PIK3CD (121161475): phosphatidylinositol 4,5-bisphosphate 3-kinase catalytic subunit delta isoform isoform X1 [K00922; EC 2.7.1.153]
* PIK3CA (121171187): phosphatidylinositol 4,5-bisphosphate 3-kinase catalytic subunit alpha isoform isoform X1 [K00922; EC 2.7.1.153]
* PIK3CB (121172364): phosphatidylinositol 4,5-bisphosphate 3-kinase catalytic subunit beta isoform [K00922; EC 2.7.1.153]
* 121154758: phosphatidylinositol 3-kinase regulatory subunit gamma isoform X1 [K02649]
* PIK3R1 (121155633): phosphatidylinositol 3-kinase regulatory subunit alpha isoform X1 [K02649]
* PIK3R2 (121163290): phosphatidylinositol 3-kinase regulatory subunit beta [K02649]
* TNF (121161949): tumor necrosis factor superfamily, member 2 [K03156]
* CACNA1A (121163255): voltage-dependent calcium channel P/Q type alpha-1A [K04344]
* MAPK3 (121151568): (RefSeq) mitogen-activated protein kinase 3 [K04371; EC 2.7.11.24]
* MAPK1 (121171962): (RefSeq) mitogen-activated protein kinase 1 isoform X1 [K04371; EC 2.7.11.24]
* MAPK9 (121145550): mitogen-activated protein kinase 8/9/10 (c-Jun N-terminal kinase) [K04440; EC 2.7.11.24]
* MAPK10 (121147366): mitogen-activated protein kinase 8/9/10 (c-Jun N-terminal kinase) [K04440; EC 2.7.11.24]
* MAPK8 (121149874): mitogen-activated protein kinase 8/9/10 (c-Jun N-terminal kinase) [K04440; EC 2.7.11.24]
* INS (121150300): insulin [K04526]
* INSR (121163108): (RefSeq) insulin receptor isoform X1 [K04527; EC 2.7.10.1]
* SOCS1 (121152036): suppressor of cytokine signaling 1 [K04694]
* SOCS2 (121156843): suppressor of cytokine signaling 2 [K04695]
* SOCS3 (121162658): suppressor of cytokine signaling 3 [K04696]
* SOCS4 (121148575): suppressor of cytokine signaling 4 [K04697]
* CACNA1B (121144561): voltage-dependent calcium channel N type alpha-1B [K04849]
* CACNA1C (121151018): voltage-dependent calcium channel L type alpha-1C [K04850]
* 121167446: voltage-dependent calcium channel L type alpha-1C [K04850]
* CACNA1D (121165781): voltage-dependent calcium channel L type alpha-1D [K04851]
* CACNA1E (121159892): voltage-dependent calcium channel R type alpha-1E [K04852]
* CACNA1G (121170517): voltage-dependent calcium channel T type alpha-1G [K04854]
* KCNJ11 (121161806): potassium inwardly-rectifying channel subfamily J member 11 [K05004]
* ABCC8 (121161807): ATP-binding cassette subfamily C (CFTR/MRP) member 8 [K05032]
* PRKCD (121165778): novel protein kinase C delta type [K06068; EC 2.7.11.13]
* IRS2 (121163580): insulin receptor substrate 2 [K07187]
* SLC2A4 (121169769): MFS transporter, SP family, solute carrier family 2 (facilitated glucose transporter), member 4 [K07191]
* MTOR (121161492): serine/threonine-protein kinase mTOR [K07203; EC 2.7.11.1]
* IKBKB (121165528): inhibitor of nuclear factor kappa-B kinase subunit beta [K07209; EC 2.7.11.10]
* ADIPOQ (121171249): adiponectin [K07296]
* SLC2A2 (121171285): MFS transporter, SP family, solute carrier family 2 (facilitated glucose transporter), member 2 [K07593]
* PDX1 (121156286): insulin promoter factor 1 [K07594]
* MAFA (121163851): transcription factor MAFA [K07595]
* PKLR (121168452): (RefSeq) pyruvate kinase PKLR [K12406; EC 2.7.1.40]
* GCK (121145705): glucokinase [K12407; EC 2.7.1.2]
* IRS1 (121158188): insulin receptor substrate 1 [K16172]
* 121151851: insulin receptor substrate 3 [K17445]
* IRS4 (121169504): insulin receptor substrate 4 [K17446]
* PRKCE (121164860): novel protein kinase C epsilon type [K18050; EC 2.7.11.13]
* PRKCZ (121161425): atypical protein kinase C zeta type [K18952; EC 2.7.11.13]
